Nitrotoluene degradation - Pseudomonas batumici
KEGG pathway pbam00633
Organism: Pseudomonas batumici (Prokaryotes > Bacteria > other Gammaproteobacteria > Pseudomonas)
The steps and any description are KEGG's general ones. This genome's genes are matched to them by orthology.
Only part of this genome's gene assignments is listed here.
Class: Metabolism > Xenobiotics biodegradation and metabolism

## Reactions
Trinitrotoluene => 4-Hydroxylamino-2,6-dinitrotoluene. Trinitrotoluene + 2 NADPH + 2 H+ <=> 4-Hydroxylamino-2,6-dinitrotoluene + 2 NADP+ + H2O (R08014, EC 1.-.-.-). Catalysed by N-ethylmaleimide reductase: NUH87_01265.
Trinitrotoluene => 4-Hydroxylamino-2,6-dinitrotoluene. Trinitrotoluene + 2 NADH + 2 H+ <=> 4-Hydroxylamino-2,6-dinitrotoluene + 2 NAD+ + H2O (R08017, EC 1.-.-.-). Catalysed by N-ethylmaleimide reductase: NUH87_01265.
Trinitrotoluene => 2-Hydroxylamino-4,6-dinitrotoluene. Trinitrotoluene + 2 NADH + 2 H+ <=> 2-Hydroxylamino-4,6-dinitrotoluene + 2 NAD+ + H2O (R08042, EC 1.-.-.-). Catalysed by N-ethylmaleimide reductase: NUH87_01265.
